Pathway: Citrate cycle (TCA cycle) - Treponema pallidum subsp. pallidum Nichols
KEGG pathway tpw00020
Organism: Treponema pallidum subsp. pallidum Nichols (Prokaryotes > Bacteria > Spirochaetota > Treponema)
Projected from a reference pathway through KEGG orthologs, so not all of it need apply to this organism.
Only part of this genome's gene assignments is listed here.
Class: Metabolism > Carbohydrate metabolism

Reactions:
- Pyruvate <=> Acetyl-CoA. 2 Reduced ferredoxin + Acetyl-CoA + CO2 + 2 H+ <=> 2 Oxidized ferredoxin + Pyruvate + CoA (R01196, EC 1.2.7.1). Catalysed by pyruvate-ferredoxin/flavodoxin oxidoreductase: TPANIC_0939.
- Oxaloacetate => Phosphoenolpyruvate. GTP + Oxaloacetate <=> GDP + Phosphoenolpyruvate + CO2 (R00431, EC 4.1.1.32). Catalysed by phosphoenolpyruvate carboxykinase (GTP): pckG (TPANIC_0122).
- Oxaloacetate => Phosphoenolpyruvate. ITP + Oxaloacetate <=> IDP + Phosphoenolpyruvate + CO2 (R00726, EC 4.1.1.32). Catalysed by phosphoenolpyruvate carboxykinase (GTP): pckG.

Modules complete in this genome:
- Pyruvate oxidation, pyruvate => acetyl-CoA (M00307)
